Disease: combined oxidative phosphorylation deficiency 7
Species: Mus musculus
Database: Rat Genome Database disease ontology annotations
Description: A combined oxidative phosphorylation deficiency that has material basis in homozygous or compound heterozygous mutation in C12orf65 on chromosome 12q24.31.
Identifier: DOID:0111487
Synonyms: COMBINED OXIDATIVE PHOSPHORYLATION DEFECT TYPE 7; COXPD7; severe C12ORF65-related combined oxidative phosphorylation defect; severe C12ORF65-related COXPD
Parent terms: is a autosomal recessive disease; is a combined oxidative phosphorylation deficiency; is a mitochondrial encephalomyopathy
Evidence codes: ISO sequence orthology

Genes annotated directly (1):
- Mtrfr (mitochondrial translation release factor in rescue): ISO from OMIM; ISO from ClinVar PMID:20598281
